LPS core biosynthesis in Paramylibacter kogurei

Class: Bacterial outer membrane biogenesis. Proteins placed by automatic annotation (unreviewed entries).

Member: lipid IVA 3-deoxy-D-manno-octulosonic acid transferase (EC 2.4.99.12). Genes: BFP76_08720 (A0A2G5K1V3), BFP76_01695 (A0A2G5K4F3)
  lipid IVA (E. coli) + CMP-3-deoxy-beta-D-manno-octulosonate = alpha-Kdo-(2->6)-lipid IVA (E. coli) + CMP + H(+) [RHEA:28066]
